Organism: Haemonchus placei. Proteins placed by automatic annotation (unreviewed entries).

Sub-pathway: acetoacetyl-CoA from succinyl-CoA
Step 1 of 1: 3-oxoacid CoA-transferase (EC 2.8.3.5). Genes: HPLM_LOCUS10601 (A0A0N4WI48), HPLM_LOCUS18484 (A0A0N4X2A9)
  a 3-oxo acid + succinyl-CoA = a 3-oxoacyl-CoA + succinate [RHEA:24564]

Pathway: succinyl-CoA degradation (ketone metabolism) in Haemonchus placei.
